CARM1
Organism: Homo sapiens
Evidence: text mining, prediction, high-throughput screens or automatic expansion of pathway diagrams; not curated as such by hand
Identifier: Q86X55
Protein name: Histone-arginine methyltransferase CARM1

Text-mined or predicted regulation:
1. ESR1 (Estrogen receptor) induces transcription of CARM1 [ExTRI, PAZAR, DoRothEA confidence D; PMID 11010967, 17640894, 21282336]
2. NCOA2 (Nuclear receptor coactivator 2) induces transcription of CARM1 [ExTRI; PMID 14966289, 15988012, 16344550]
3. NCOA3 (Nuclear receptor coactivator 3) induces transcription of CARM1 [ExTRI; PMID 14966289, 15988012, 22977234]
4. AR (Androgen receptor) induces transcription of CARM1 [ExTRI; PMID 16344550, 16492776]
5. NCOA1 (Nuclear receptor coactivator 1) induces transcription of CARM1 [ExTRI; PMID 14966289, 15988012]
6. NR1H4 (Bile acid receptor) induces transcription of CARM1 [ExTRI; PMID 15471871, 16819395]
7. ELF4 (ETS-related transcription factor Elf-4) induces transcription of CARM1 [ExTRI; PMID 22723830]
8. EZH2 (Histone-lysine N-methyltransferase EZH2) induces transcription of CARM1 [ExTRI; PMID 23343772]
9. FOXN1 (Forkhead box protein N1) induces transcription of CARM1 [ExTRI; PMID 22723830]
10. HIF1A (Hypoxia-inducible factor 1-alpha) induces transcription of CARM1 [ExTRI; PMID 24451260]
11. HNF4A (Hepatocyte nuclear factor 4-alpha) induces transcription of CARM1 [ExTRI, PAZAR, DoRothEA confidence D; PMID 16344550]
12. JDP2 (Jun dimerization protein 2) induces transcription of CARM1 [ExTRI; PMID 22723830]
13. JUN (Transcription factor Jun) induces transcription of CARM1 [ExTRI; PMID 21191649]
14. KAT7 (Histone acetyltransferase KAT7) induces transcription of CARM1 [ExTRI; PMID 14966289]
15. PAX7 (Paired box protein Pax-7) induces transcription of CARM1 [ExTRI; PMID 22863532]
16. SP1 (Transcription factor Sp1) induces transcription of CARM1 [ExTRI; PMID 21191649]
17. TFAP2A (Transcription factor AP-2-alpha) induces transcription of CARM1 [ExTRI; PMID 23343772]
18. TP63 (Tumor protein 63) induces transcription of CARM1 [ExTRI; PMID 23343772]
19. VSX2 (Visual system homeobox 2) induces transcription of CARM1 [ExTRI; PMID 16492776]
20. Transcription factors without a cited paper, each regulates transcription of CARM1: BATF [ENCODE-proximal]; CEBPA, ETS1, FOXA1, FOXP1, GATA3, MITF, SOX2, STAT1 [PAZAR, DoRothEA confidence D]; CTCF [ENCODE-proximal, HOCOMOCO, JASPAR, PAZAR, DoRothEA confidence C]; EGR1 [JASPAR, PAZAR, ReMap, DoRothEA confidence B]; ELF1, HMGN3, MAX, MYC, MYCN, NR2F1, NR5A2, POU2F2, SMAD1, TERF1 [ReMap, DoRothEA confidence D]; TFAP2C [HOCOMOCO, PAZAR, DoRothEA confidence C]